One subsystem of EMBL GEMs Paraburkholderia sacchari LMG 19450, a genome-scale metabolic model of Paraburkholderia sacchari LMG 19450: 5 reactions and 3 genes.
The model file names no subsystems; reactions are grouped by the subsystem or pathway that their identifiers have in BiGG, VMH, KEGG or MetaCyc, so a group may be only a fragment of its pathway.

- ATP + CoA + Hexadecanoate (n-C16:0) → AMP + Palmitoyl-CoA (n-C16:0CoA) + Diphosphate in the cytosol. Fatty acid  CoA ligase  hexadecanoate (EC 6.2.1.3), encoded by WP_035523131.1 or WP_035526011.1 or WP_035533525.1.
- ATP + CoA + Hexadecenoate (n-C16:1) → AMP + Hexadecenoyl-CoA (n-C16:1CoA) + Diphosphate in the cytosol. Fatty acid  CoA ligase  hexadecenoate, encoded by WP_035523131.1 or WP_035526011.1 or WP_035533525.1.
- ATP + CoA + Octadecanoate (n-C18:0) → AMP + Diphosphate + Stearoyl-CoA (n-C18:0CoA) in the cytosol. Fatty acid  CoA ligase  octadecanoate (EC 6.2.1.3), encoded by WP_035533525.1.
- ATP + CoA + Octadecenoate (n-C18:1) → AMP + Octadecenoyl-CoA (n-C18:1CoA) + Diphosphate in the cytosol. Fatty acid  CoA ligase  octadecenoate, encoded by WP_035523131.1 or WP_035526011.1 or WP_035533525.1.
- ATP + CoA + Octanoate (n-C8:0) → AMP + Octanoyl-CoA (n-C8:0CoA) + Diphosphate in the cytosol. Fatty-acid--CoA ligase (octanoate) (EC 6.2.1.3), encoded by WP_035533525.1.

Subsystem: Fatty acid activation